Pathway: Nucleotide excision repair - Sphingomicrobium maritimum
KEGG pathway smat03420
Organism: Sphingomicrobium maritimum (Prokaryotes > Bacteria > Alphaproteobacteria > Sphingomicrobium)
Derived from the reference map by orthology, which does not show that the pathway is active here.
Only part of this genome's gene assignments is listed here.
Class: Genetic Information Processing > Replication and repair

Nucleotide excision repair (NER) is a mechanism to recognize and repair bulky DNA damage caused by compounds, environmental carcinogens, and exposure to UV-light. In humans hereditary defects in the NER pathway are linked to at least three diseases: xeroderma pigmentosum (XP), Cockayne syndrome (CS), and trichothiodystrophy (TTD). The repair of damaged DNA involves at least 30 polypeptides within two different sub-pathways of NER known as transcription-coupled repair (TCR-NER) and global genome repair (GGR-NER). TCR refers to the expedited repair of lesions located in the actively transcribed strand of genes by RNA polymerase II (RNAP II). In GGR-NER the first step of damage recognition involves XPC-hHR23B complex together with XPE complex (in prokaryotes, uvrAB complex). The following steps of GGR-NER and TCR-NER are similar.

Genes:
- ligA (WJT74_09210): DNA ligase (NAD+) [K01972; EC 6.5.1.2]
- polA (WJT74_11005): DNA polymerase I [K02335; EC 2.7.7.7]
- WJT74_07085: UvrD-helicase domain-containing protein [K03657; EC 5.6.2.4]
- uvrB (WJT74_09320): excinuclease ABC subunit B [K03702]
- uvrC (WJT74_05725): excinuclease ABC subunit C [K03703]
- mfd (WJT74_04355): transcription-repair coupling factor (superfamily II helicase) [K03723; EC 5.6.2.4]
